Organism: Rattus norvegicus (translated from human by orthology)
Evidence: text mining, prediction, high-throughput screens or automatic expansion of pathway diagrams; not curated as such by hand

Text-mined or predicted regulation:
- Cdk1 (Cyclin-dependent kinase 1) acts on [this gene product] [NetworKIN; PMID 17570479]
- Chuk acts on [this gene product] [REACH, Sparser; PMID 19891769]
- Golga2 acts on [this gene product] [Sparser; PMID 26165940]
- Npm1 (Nucleophosmin) acts on [this gene product] [Sparser; PMID 22451695]
- Plk4 (Serine/threonine-protein kinase PLK4) acts on [this gene product] [Sparser; PMID 28972102]
- Prkca acts on [this gene product] [NetworKIN; PMID 17570479]
- Rps6ka3 acts on [this gene product] [NetworKIN; PMID 17570479]
- A6JL60 induces transcription of [this gene product] [ExTRI, GEREDB; PMID 11790771]
- E2f4 regulates transcription of [this gene product] [HTRIdb, PAZAR, DoRothEA confidence D; PMID 17531812]
- Id1 (DNA-binding protein inhibitor ID-1) induces transcription of [this gene product] [ExTRI, GEREDB; PMID 18353975]
- Tbp induces transcription of [this gene product] [ExTRI; PMID 17098936]
- Transcription factors without a cited paper, each regulates transcription of [this gene product]: A6HTZ6, A6JIQ4, Cebpb, Hnf4g, Nr3c1, Nrf1, Sin3a [ENCODE-proximal]; Ep300 [ENCODE-distal]; Fos, Mitf, Tfap2c [PAZAR, DoRothEA confidence D]; Hnf4a [ENCODE-proximal, PAZAR, DoRothEA confidence D]

Target: A0A8I5ZXM5
Identifier: A0A8I5ZXM5